Ethanolamine degradation in Methylovorus glucosotrophus SIP3-4

Class: Amine and polyamine degradation. Proteins placed by automatic annotation (unreviewed entries).

Member: ethanolamine ammonia-lyase (EC 4.3.1.7). Genes: eutB (Msip34_0957, C6XCC9), eutC (Msip34_0958, C6XCD0)
  ethanolamine = acetaldehyde + NH4(+) [RHEA:15313]
